L-glutamate biosynthesis via GLT pathway in Acromyrmex charruanus

Class: Amino-acid biosynthesis. Proteins placed by automatic annotation (unreviewed entries).

Sub-pathway: L-glutamate from 2-oxoglutarate and L-glutamine (NAD(+) route)
Step 1 of 1: glutamate synthase (NADH) (EC 1.4.1.14). Genes: Glsn (G6Z76_0008561, A0A836F7N6)
  2 L-glutamate + NAD(+) = L-glutamine + 2-oxoglutarate + NADH + H(+) [RHEA:13753]
